Coenzyme A biosynthesis in Leptolyngbya boryana NIES-2135

Class: Cofactor biosynthesis. Proteins placed by automatic annotation (unreviewed entries).

Sub-pathway: CoA from (R)-pantothenate
Step 1 of 5: pantothenate kinase (EC 2.7.1.33). Genes: coaX (NIES2135_12400, A0A1Z4JCN4)
  (R)-pantothenate + ATP = (R)-4'-phosphopantothenate + ADP + H(+) [RHEA:16373]
Step 3 of 5: phosphopantothenoylcysteine decarboxylase (EC 4.1.1.36); phosphopantothenate--cysteine ligase (CTP) (EC 6.3.2.5). Genes: coaBC (NIES2135_29820, A0A1Z4JHB0)
  N-[(R)-4-phosphopantothenoyl]-L-cysteine + H(+) = (R)-4'-phosphopantetheine + CO2 [RHEA:16793]
  (R)-4'-phosphopantothenate + L-cysteine + CTP = N-[(R)-4-phosphopantothenoyl]-L-cysteine + CMP + diphosphate + H(+) [RHEA:19397]
Step 4 of 5: pantetheine-phosphate adenylyltransferase (EC 2.7.7.3). Genes: coaD (NIES2135_01360, A0A1Z4J9F2)
  (R)-4'-phosphopantetheine + ATP + H(+) = 3'-dephospho-CoA + diphosphate [RHEA:19801]
Step 5 of 5: dephospho-CoA kinase (EC 2.7.1.24). Genes: coaE (NIES2135_58750, A0A1Z4JQL2)
  3'-dephospho-CoA + ATP = ADP + CoA + H(+) [RHEA:18245]
